urea degradation II

Organism: Ananas comosus
Source: PineappleCyc enzyme list, placed on PMN pathways by enzyme name (computationally predicted pathway/genome database)

Identifier: PWY-5704
Pathway class: Urea Degradation
Evidence in the reference record: computational

Summary (from the reference record of this pathway):
Many organisms possess enzymes for the transformation of urea into ammonia and CO2. and urea carboxylase, respectively. urease catalyzes the ATP independent cleavage of the amide bonds of urea, forming ammonia and CO2 in a single step. Ureases have been described in plants, fungi, and bacteria, and have been extensively characterized. This enzyme is nickel dependent, and a number of accessory proteins are necessary for formation of the active enzyme [PMID 12896998, 17205208]. The enzyme is particularly important for the human pathogen Helicobacter pylori, which uses ammonia production by urease for raising the pH in its microenvironment, as well as for controlling the pH homeostasis within the cell [PMID 17464061]. In that organism, urease accounts for 10–15% of the total protein content of the cell [PMID 9155571]. The other route of urea conversion, catalyzed by urea carboxylase, has been reported for yeast, algae [PMID 5679987, 4556303, 6753831] and some bacteria [PMID 15090492]. It is described in urea degradation I.

Reactions in order:
1. 2 H+ + urea + H2O => 2 ammonium + CO2 (EC 3.5.1.5; UREASE-RXN)
   enzyme: urease, encoded by Aco003496

Genes (1): Aco003496
